Organism: Rhodopirellula baltica SH 1, genome GCF_000196115.1 (Planctomycetota); 34 of 67 orthologous groups of one pathway present.

- DusA, tRNA-dihydrouridine synthase (COG0042; EC 1.3.1.91): RB_RS02515 (WP_011118292.1, 374 aa), RB_RS22095 (WP_007334998.1, 364 aa)
  (1) 5,6-dihydrouridine(20) in tRNA + NADP(+) = uridine(20) in tRNA + NADPH + H(+). (2) 5,6-dihydrouridine(20) in tRNA + NAD(+) = uridine(20) in tRNA + NADH + H(+)
- MiaA, tRNA A37 N6-isopentenylltransferase MiaA (COG0324; EC 2.5.1.75): RB_RS03020 (WP_011118401.1, 334 aa)
  adenosine(37) in tRNA + dimethylallyl diphosphate = N(6)-dimethylallyladenosine(37) in tRNA + diphosphate
- MiaB, tRNA A37 methylthiotransferase MiaB (COG0621; EC 2.8.4.3): RB_RS19235 (WP_011122282.1, 479 aa), RB_RS22500 (WP_164922374.1, 476 aa), RB_RS25205 (WP_011123590.1, 428 aa)
  N(6)-dimethylallyladenosine(37) in tRNA + (sulfur carrier)-SH + AH2 + 2 S-adenosyl-L-methionine = 2-methylsulfanyl-N(6)-dimethylallyladenosine(37) in tRNA + (sulfur carrier)-H + 5'-deoxyadenosine + L-methionine + A + S-adenosyl-L-homocysteine + 2 H(+)
- MiaE, tRNA isopentenyl-2-thiomethyl-A37 hydroxylase MiaE (COG4445): RB_RS08230 (WP_011119755.1, 193 aa)
- TsaB, tRNA A37 threonylcarbamoyladenosine modification protein TsaB (COG1214): RB_RS22565 (WP_011122994.1, 267 aa)
- TsaC, tRNA A37 threonylcarbamoyladenosine synthetase subunit TsaC/SUA5/YrdC (COG0009; EC 2.7.7.87): RB_RS13635 (WP_164921997.1, 360 aa), RB_RS22370 (WP_011122949.1, 461 aa)
  L-threonine + hydrogencarbonate + ATP = L-threonylcarbamoyladenylate + diphosphate + H2O
- TsaD, tRNA A37 threonylcarbamoyltransferase TsaD (COG0533; EC 2.3.1.234): RB_RS18560 (WP_007338414.1, 358 aa)
  L-threonylcarbamoyladenylate + adenosine(37) in tRNA = N(6)-L-threonylcarbamoyladenosine(37) in tRNA + AMP + H(+)
- TsaE, tRNA A37 threonylcarbamoyladenosine biosynthesis protein TsaE (COG0802): RB_RS15645 (WP_011121509.1, 167 aa)
- TrmB, tRNA G46 N7-methylase TrmB (COG0220; EC 2.1.1.33): RB_RS15910 (WP_007334207.1, 220 aa)
  guanosine(46) in tRNA + S-adenosyl-L-methionine = N(7)-methylguanosine(46) in tRNA + S-adenosyl-L-homocysteine
- TrmD, tRNA G37 N-methylase TrmD (COG0336; EC 2.1.1.228): RB_RS26675 (WP_011123923.1, 242 aa)
  guanosine(37) in tRNA + S-adenosyl-L-methionine = N(1)-methylguanosine(37) in tRNA + S-adenosyl-L-homocysteine + H(+)
- MnmA, tRNA U34 2-thiouridine synthase MnmA/TrmU, contains the PP-loop ATPase domain (COG0482; EC 2.8.1.13): RB_RS13405 (WP_011120981.1, 399 aa)
  S-sulfanyl-L-cysteinyl-[protein] + uridine(34) in tRNA + AH2 + ATP = 2-thiouridine(34) in tRNA + L-cysteinyl-[protein] + A + AMP + diphosphate + H(+)
- MnmE, tRNA U34 5-carboxymethylaminomethyl modifying GTPase MnmE/TrmE (COG0486): RB_RS12945 (WP_164921959.1, 404 aa), RB_RS24635 (WP_011123471.1, 465 aa)
- MnmG, tRNA U34 5-carboxymethylaminomethyl modifying enzyme MnmG/GidA (COG0445): RB_RS18920 (WP_011122216.1, 667 aa)
- PcnB, tRNA nucleotidyltransferase/poly(A) polymerase (COG0617; EC 2.7.7.72): RB_RS03875 (WP_164922696.1, 420 aa)
  a tRNA precursor + 2 CTP + ATP = a tRNA with a 3' CCA end + 3 diphosphate
- QueA, S-adenosylmethionine:tRNA-ribosyltransferase-isomerase (queuine synthetase) (COG0809; EC 2.4.99.17): RB_RS10425 (WP_011120320.1, 402 aa)
  7-aminomethyl-7-carbaguanosine(34) in tRNA + S-adenosyl-L-methionine = epoxyqueuosine(34) in tRNA + adenine + L-methionine + 2 H(+)
- QueC, 7-cyano-7-deazaguanine synthase (queuosine biosynthesis) (COG0603; EC 6.3.4.20): RB_RS17060 (WP_164922142.1, 245 aa)
  7-carboxy-7-carbaguanine + NH4(+) + 2 ATP = 7-cyano-7-carbaguanine + 2 AMP + 2 diphosphate + 2 H(+)
- QueD, 6-pyruvoyl-tetrahydropterin synthase (COG0720; EC 4.1.2.50): RB_RS10305 (WP_011120292.1, 137 aa), RB_RS18015 (WP_007330217.1, 164 aa)
  7,8-dihydroneopterin 3'-triphosphate + H2O = 6-carboxy-5,6,7,8-tetrahydropterin + triphosphate + acetaldehyde + 2 H(+)
- QueE, 7-carboxy-7-deazaguanine synthase NrdG/QueE (COG0602; EC:4.3.99.3): RB_RS05230 (WP_164921555.1, 272 aa)
  6-carboxy-5,6,7,8-tetrahydropterin + H(+) = 7-carboxy-7-carbaguanine + NH4(+)
- QueFC, NADPH-dependent 7-cyano-7-deazaguanine reductase QueF, C-terminal domain (COG0780; EC 1.7.1.13): RB_RS05225 (WP_007324336.1, 121 aa)
  7-aminomethyl-7-carbaguanine + 2 NADP(+) = 7-cyano-7-carbaguanine + 2 NADPH + 3 H(+)
- QueG, Epoxyqueuosine reductase QueG (queuosine biosynthesis) (COG1600; EC 1.17.99.6): RB_RS12630 (WP_011120810.1, 381 aa)
  epoxyqueuosine(34) in tRNA + AH2 = queuosine(34) in tRNA + A + H2O
- SpoU, tRNA G18 (ribose-2'-O)-methylase SpoU (COG0566; EC 2.1.1.34): RB_RS16485 (WP_164922116.1, 275 aa), RB_RS17410 (WP_164922156.1, 269 aa)
  guanosine(18) in tRNA + S-adenosyl-L-methionine = 2'-O-methylguanosine(18) in tRNA + S-adenosyl-L-homocysteine + H(+)
- TadA, tRNA(Arg) A34 adenosine deaminase TadA (COG0590; EC 3.5.4.33): RB_RS08765 (WP_011119899.1, 165 aa), RB_RS18045 (WP_164922181.1, 149 aa), RB_RS25810 (WP_007325362.1, 159 aa)
  adenosine(34) in tRNA + H2O + H(+) = inosine(34) in tRNA + NH4(+)
- RluF, tRNA(Tyr)-35 pseudouridylate synthase RluF (COG1187): RB_RS06260 (WP_011119222.1, 395 aa)
- Tgt, Queuine/archaeosine tRNA-ribosyltransferase (COG0343; EC 2.4.2.29): RB_RS03830 (WP_231846534.1, 375 aa)
  7-aminomethyl-7-carbaguanine + guanosine(34) in tRNA = 7-aminomethyl-7-carbaguanosine(34) in tRNA + guanine
- TilS, tRNA(Ile)-lysidine synthase TilS/MesJ or tRNA-C32 2-thiocytidine synthase TtcA (COG0037; EC 6.3.4.19;EC 2.8.1.-): RB_RS15585 (WP_231845683.1, 393 aa)
  cytidine(34) in tRNA(Ile2) + L-lysine + ATP = lysidine(34) in tRNA(Ile2) + AMP + diphosphate + H(+)
- Trm4, tRNA-C34 or C48 C5-methylase Trm4/Trm9 (COG0144; EC:2.1.1.229;EC 2.1.1.-): RB_RS21750 (WP_011122805.1, 507 aa)
  5-(carboxymethyl)uridine(34) in tRNA + S-adenosyl-L-methionine = 5-(2-methoxy-2-oxoethyl)uridine(34) in tRNA + S-adenosyl-L-homocysteine
- CmoB, tRNA-U34 carboxymethyltransferase CmoB (COG0500; EC 2.5.1.-): RB_RS20405 (WP_231845833.1, 500 aa)
- CmoM, tRNA-U34 5-carboxymethoxyuridine methylase CmoM (COG2227; EC:2.1.1.-): RB_RS03635 (WP_164921458.1, 246 aa), RB_RS14240 (WP_164922029.1, 251 aa), RB_RS17610 (WP_011121937.1, 293 aa), RB_RS20730 (WP_007333044.1, 273 aa)
- TapT, tRNA-U47 aminocarboxypropyltransferase TapT (COG1187; EC:2.5.1.25): RB_RS06260 (WP_011119222.1, 395 aa)
  a uridine in tRNA + S-adenosyl-L-methionine = a 3-[(3S)-3-amino-3-carboxypropyl]uridine in tRNA + S-methyl-5'-thioadenosine + H(+)
- TrmK, tRNA-A22 N1-methylase (COG2384; EC 2.1.1.217): RB_RS21335 (WP_007334317.1, 227 aa)
  adenosine(22) in tRNA + S-adenosyl-L-methionine = N(1)-methyladenosine(22) in tRNA + S-adenosyl-L-homocysteine + H(+)
- TrmL, tRNA(Leu) C34 or U34 (ribose-2'-O)-methylase TrmL, contains SPOUT domain (COG0219; EC 2.1.1.207): RB_RS28040 (WP_231846310.1, 288 aa)
  (1) cytidine(34) in tRNA + S-adenosyl-L-methionine = 2'-O-methylcytidine(34) in tRNA + S-adenosyl-L-homocysteine + H(+). (2) 5-carboxymethylaminomethyluridine(34) in tRNA(Leu) + S-adenosyl-L-methionine = 5-carboxymethylaminomethyl-2'-O-methyluridine(34) in tRNA(Leu) + S-adenosyl-L-homocysteine + H(+)
- Trm14, tRNA-G6 N2-methylase Trm14 (COG0116; EC 2.1.1.256): RB_RS26140 (WP_011123793.1, 451 aa)
  guanosine(6) in tRNA + S-adenosyl-L-methionine = N(2)-methylguanosine(6) in tRNA + S-adenosyl-L-homocysteine + H(+)
- TruA, tRNA-U38,U39,U40 pseudouridine synthase TruA (COG0101; EC 5.4.99.12): RB_RS05290 (WP_011118979.1, 276 aa)
  uridine(38/39/40) in tRNA = pseudouridine(38/39/40) in tRNA
- TruB, tRNA-U55 pseudouridine synthase TruB (COG0130; EC 5.4.99.25): RB_RS13055 (WP_011120904.1, 348 aa)
  uridine(55) in tRNA = pseudouridine(55) in tRNA
Not found in this genome: TcdA (COG1179), Bud32 (COG3642), Pcc1 (COG2892), Trm11 (COG1041), MnmC (COG4121), CCA1 (COG1746), Cgi121 (COG1617), Gcd14 (COG2519), Pus10 (COG1258), SEN2 (COG1676), SelU (COG2603), Tan1 (COG1818), Thg1 (COG4021), TiaS (COG1571), TmcA (COG1444), TmcAL (COG1323), Trl1 (COG5324), Trm5 (COG2520), Trm7 (COG0293), TrmA (COG2265), TrmFO (COG1206), TrmJ (COG0565), Dcm (COG0270), TrmN6 (COG4123), TrmO (COG1720), TrmR (COG4122), TrmY (COG1901), Trm1 (COG1867), Trm10 (COG2419), TruD (COG0585), Tyw1 (COG0731), Tyw3 (COG1590),  (COG2117)

Pathway or system: tRNA modification.
